Organism: Coniophora puteana RWD-64-598 SS2. Proteins placed by automatic annotation (unreviewed entries).

Member: glutathione gamma-glutamate hydrolase (EC 3.4.19.13); gamma-glutamyltransferase (EC 2.3.2.2). Genes: CONPUDRAFT_89021 (A0A5M3MV32)
  glutathione + H2O = L-cysteinylglycine + L-glutamate [RHEA:28807]
  an N-terminal (5-L-glutamyl)-[peptide] + an alpha-amino acid = 5-L-glutamyl amino acid + an N-terminal L-alpha-aminoacyl-[peptide] [RHEA:23904]
  an S-substituted glutathione + H2O = an S-substituted L-cysteinylglycine + L-glutamate [RHEA:59468]

Pathway: glutathione metabolism (sulfur metabolism) in Coniophora puteana RWD-64-598 SS2.
